52773.3 (emmamglass/Bacterial_Pathogens_GENRE_Database): Ubiquinone and other terpenoid-quinone biosynthesis
Organism: Schaalia meyeri
15 reactions and 17 genes.
The model file names no subsystems; reactions are grouped by the subsystem or pathway that their identifiers have in BiGG, VMH, KEGG or MetaCyc, so a group may be only a fragment of its pathway.
The model names genes by KEGG entries, such as lyd:D7I47_09510. These are probably homologs, not this organism's own genes.

1. R08774 (rxn15783_c), EC 2.1.1.201
   2-Polyprenyl-6-methoxy-1,4-benzoquinone + S-Adenosyl-L-methionine ⇌ 2-Polyprenyl-3-methyl-6-methoxy-1,4-benzoquinone + S-Adenosyl-homocysteine + H+  (cytosol)
   Genes: lyd:D7I47_09510 or noa:BKM31_30200 or nwr:E3U44_02470 or amy:ADJ76_06235

2. S-Adenosyl-L-Methione:Demethylmenaquinone Methyltransferase (rxn06831_c), EC 2.1.1.163
   2dmmq7 + S-Adenosyl-L-methionine ⇌ S-Adenosyl-homocysteine + H+ + mql7  (cytosol)
   Genes: lyd:D7I47_09510 or noa:BKM31_30200 or nwr:E3U44_02470 or amy:ADJ76_06235

3. S-adenosyl-L-methione:demethylmenaquinol methyltransferase (rxn16584_c), EC 2.1.1.163
   Demethylmenaquinol + S-Adenosyl-L-methionine ⇌ S-Adenosyl-homocysteine + H+ + Menaquinol  (cytosol)
   Genes: lyd:D7I47_09510 or noa:BKM31_30200 or nwr:E3U44_02470 or amy:ADJ76_06235

4. Nadh:Menaquinone Oxidoreductase (rxn11156_c), EC 1.6.5.2
   NADH + H+ + mql7 ⇌ NAD + Menaquinol  (cytosol)
   Genes: bcz:BCE33L3128 or amy:ADJ76_04610 or fki:FK004_05220 or dat:HRM2_16600 or amy:ADJ76_07975

5. rxn03397_c, EC 2.1.1.201
   2-Octaprenyl-6-methoxy-1,4-benzoquinone + S-Adenosyl-L-methionine → 2-Octaprenyl-3-methyl-6-methoxy-1,4-benzoquinone + S-Adenosyl-homocysteine + H+  (cytosol)
   Genes: lyd:D7I47_09510 or noa:BKM31_30200 or nwr:E3U44_02470 or amy:ADJ76_06235

6. Menf (rxn19940_c), EC 5.4.4.2, 5.4.99.6
   Chorismate ⇌ Isochorismate  (cytosol)
   Genes: amy:ADJ76_06240

7. Sephchc Synthase (rxn17648_c), EC 2.2.1.9
   Isochorismate + 2-Oxoglutarate + H+ → 2-Succinyl-5-enolpyruvyl-6-hydroxy-3-cyclohexene-1-carboxylate + CO2  (cytosol)
   Genes: amy:ADJ76_06255

8. (1R,6R)-6-hydroxy-2-succinylcyclohexa-2,4-diene-1-carboxylate hydrolyase (2-succinylbenzoate-forming) (rxn20471_c), EC 4.2.1.113
   SHCHC → Succinylbenzoate + H2O  (cytosol)
   Genes: amy:ADJ76_06260

9. O-Succinylbenzoate:CoA ligase (AMP-forming) (rxn02831_c), EC 6.2.1.26
   Succinylbenzoate + ATP + CoA → Succinylbenzoyl-CoA + PPi + AMP + H+  (cytosol)
   Genes: amy:ADJ76_06280

10. Naphthoate Synthase (rxn32673_c), EC 4.1.3.36
   Succinylbenzoyl-CoA + H+ ⇌ 1,4-Dihydroxy-2-naphthoyl-CoA + H2O  (cytosol)
   Genes: amy:ADJ76_06265

11. 1,4-dihydroxy-2-naphthoyl-CoA hydrolase (rxn25494_c), EC 3.1.2.28
   H2O + 1,4-Dihydroxy-2-naphthoyl-CoA → CoA + H+ + 1-4-Dihydroxy-2-naphthoate  (cytosol)
   Genes: amy:ADJ76_02895

12. rxn04673 (rxn04673_c), EC 2.5.1.-
   1-4-Dihydroxy-2-naphthoate + Phytyl diphosphate → Demethylphylloquinone + CO2 + PPi + 2 H+  (cytosol)
   Genes: amy:ADJ76_06285

13. rxn04674 (rxn04674_c), EC 2.1.1.163
   Demethylphylloquinone + S-Adenosyl-L-methionine → Vitamin K1 + S-Adenosyl-homocysteine + H+  (cytosol)
   Genes: lyd:D7I47_09510 or noa:BKM31_30200 or nwr:E3U44_02470 or amy:ADJ76_06235

14. Nadh:Phylloquinone Oxidoreductase (rxn11994_c), EC 1.6.5.2
   Vitamin K1 + AH2 ⇌ Phytonadiol + A  (cytosol)
   Genes: bcz:BCE33L3128 or amy:ADJ76_04610 or fki:FK004_05220 or dat:HRM2_16600 or amy:ADJ76_07975

15. Tyrosine Transaminase (rxn37937_c), EC 2.6.1.1, 2.6.1.5, 2.6.1.57
   2-Oxoglutarate + L-Tyrosine ⇌ L-Glutamate + p-hydroxyphenylpyruvate  (cytosol)
   Genes: amy:ADJ76_06035

Genes: lyd:D7I47_09510, noa:BKM31_30200, nwr:E3U44_02470, amy:ADJ76_06235, amy:ADJ76_06255, amy:ADJ76_06240, bcz:BCE33L3128, amy:ADJ76_04610, fki:FK004_05220, dat:HRM2_16600, amy:ADJ76_07975, amy:ADJ76_06265, amy:ADJ76_06285, amy:ADJ76_02895, amy:ADJ76_06260, amy:ADJ76_06280, amy:ADJ76_06035